L-methionine biosynthesis via de novo pathway in Pandoraea faecigallinarum

Class: Amino-acid biosynthesis. Proteins placed by automatic annotation (unreviewed entries).

Sub-pathway: L-homoserine from L-aspartate
Step 1 of 3: aspartate kinase (EC 2.7.2.4). Genes: AB870_20195 (A0A0H3WWA9)
  L-aspartate + ATP = 4-phospho-L-aspartate + ADP [RHEA:23776]
Step 2 of 3: aspartate-semialdehyde dehydrogenase (EC 1.2.1.11). Genes: AB870_20020 (A0A0H3WYZ8)
  L-aspartate 4-semialdehyde + phosphate + NADP(+) = 4-phospho-L-aspartate + NADPH + H(+) [RHEA:24284]

Sub-pathway: O-succinyl-L-homoserine from L-homoserine
Step 1 of 1: homoserine O-succinyltransferase (EC 2.3.1.46). Genes: metX (AB870_12710, A0A0H3WSM1)
  L-homoserine + succinyl-CoA = O-succinyl-L-homoserine + CoA [RHEA:22008]

Sub-pathway: L-homocysteine from O-succinyl-L-homoserine
Step 1 of 1. Genes: metZ (AB870_20080, A0A0H3WZE9)
  O-succinyl-L-homoserine + hydrogen sulfide = L-homocysteine + succinate [RHEA:27826]

Sub-pathway: L-methionine from L-homocysteine (MetE route)
Step 1 of 1: 5-methyltetrahydropteroyltriglutamate--homocysteine S-methyltransferase (EC 2.1.1.14). Genes: metE (AB870_03955, A0A0H3WNW9), metE (AB870_22270, A0A0H3WX89)
  5-methyltetrahydropteroyltri-L-glutamate + L-homocysteine = tetrahydropteroyltri-L-glutamate + L-methionine [RHEA:21196]

Sub-pathway: L-methionine from L-homocysteine (MetH route)
Step 1 of 1: methionine synthase (EC 2.1.1.13). Genes: AB870_13505 (A0A0H3WT07)
  (6S)-5-methyl-5,6,7,8-tetrahydrofolate + L-homocysteine = (6S)-5,6,7,8-tetrahydrofolate + L-methionine [RHEA:11172]

Not placed at a step:
Other members. Genes: AB870_21280 (A0A0H3WWI9)
